UDP-alpha-D-glucuronate biosynthesis in Mycolicibacterium llatzerense

Class: Nucleotide-sugar biosynthesis. Proteins placed by automatic annotation (unreviewed entries).

Sub-pathway: UDP-alpha-D-glucuronate from UDP-alpha-D-glucose
Step 1 of 1: UDP-glucose 6-dehydrogenase (EC 1.1.1.22). Genes: TL10_25685 (A0A0D1JNK8), TL10_19700 (A0A0D1L2T8)
  UDP-alpha-D-glucose + 2 NAD(+) + H2O = UDP-alpha-D-glucuronate + 2 NADH + 3 H(+) [RHEA:23596]
